One carbon pool by folate - Mycoplasmopsis californica ST-6
KEGG pathway mcr00670
Organism: Mycoplasmopsis californica ST-6 (Prokaryotes > Bacteria > Mycoplasmatota > Mycoplasmopsis)
The steps and any description are KEGG's general ones. This genome's genes are matched to them by orthology.
Class: Metabolism > Metabolism of cofactors and vitamins

C1-unit interconversion, prokaryotes (module M00140, partly present)
1. Tetrahydrofolate <=> 5,10-Methylenetetrahydrofolate. 5,10-Methylenetetrahydrofolate + Glycine + H2O <=> Tetrahydrofolate + L-Serine (R00945, EC 2.1.2.1). Catalysed by glycine hydroxymethyltransferase: glyA (MCFN_02520).
2. 5,10-Methylenetetrahydrofolate <=> 5,10-Methenyltetrahydrofolate. 5,10-Methylenetetrahydrofolate + NADP+ <=> 5,10-Methenyltetrahydrofolate + NADPH (R01220, EC 1.5.1.5). Catalysed by methylenetetrahydrofolate dehydrogenase (NADP+) / methenyltetrahydrofolate cyclohydrolase: folD (MCFN_01630).
3. 5,10-Methenyltetrahydrofolate <=> 10-Formyltetrahydrofolate. 5,10-Methenyltetrahydrofolate + H2O <=> 10-Formyltetrahydrofolate + H+ (R01655, EC 3.5.4.9). Catalysed by methylenetetrahydrofolate dehydrogenase (NADP+) / methenyltetrahydrofolate cyclohydrolase: folD.
4. 10-Formyltetrahydrofolate <=> Tetrahydrofolate. Reaction R00943. No gene is listed for this step.

Further reactions
10-Formyltetrahydrofolate => Tetrahydrofolate. L-Methionyl-tRNA + 10-Formyltetrahydrofolate <=> Tetrahydrofolate + N-Formylmethionyl-tRNA (R03940, EC 2.1.2.9). Catalysed by methionyl-tRNA formyltransferase: fmt (MCFN_03250).
